One subsystem of Path2Models BMID000000140938, a genome-scale metabolic model of Paramecium tetraurelia strain d4-2: 4 reactions and 7 genes.
The model assigns no subsystems; reactions are grouped by the KEGG pathway of their KEGG reaction, so a group may be only a fragment of its pathway. Arrows are two-way because the pipeline did not curate directions.

- H(+) + NADPH + 4α-methyl-5α-ergosta-8,14,24(28)-trien-3β-ol <=> NADP(+) + 4α-methyl-5α-ergosta-8,24-dien-3β-ol in the intracellular. R07483 (EC 1.3.1.70), encoded by GSPATT00000886001.
- H(+) + 4,4-dimethyl-5alpha-cholesta-8,14,24-trien-3beta-ol + NADPH <=> NADP(+) + 14-demethyllanosterol in the intracellular. 4,4-dimethyl-5a-cholesta-8,24-dien-3b-ol:NADP+ D14-oxidoreductase (EC 1.3.1.70), encoded by GSPATT00000886001.
- 4 H2O + 4α-carboxy-4β-methyl-5α-cholesta-8,24-dien-3β-ol + 3 NADP(+) <=> 2 H(+) + 3 dioxygen + 3 NADPH + 14-demethyllanosterol in the intracellular. R07509 (EC 1.14.13.72), encoded by GSPATT00002383001 or GSPATT00015514001 or GSPATT00021686001.
- cholesterol + acyl-CoA <=> CoA + cholesterol ester in the intracellular. Acyl-CoA:cholesterol O-acyltransferase (EC 2.3.1.26), encoded by GSPATT00019987001 or GSPATT00022217001 or GSPATT00022973001.

Subsystem: Steroid biosynthesis